DTTP biosynthesis in Hippocampus comes

Class: Pyrimidine metabolism. Proteins placed by automatic annotation (unreviewed entries).

Member: thymidylate synthase (EC 2.1.1.45). Genes: ENSHCOG00000013427.1 (A0A3Q2YBX1)
  dUMP + (6R)-5,10-methylene-5,6,7,8-tetrahydrofolate = 7,8-dihydrofolate + dTMP [RHEA:12104]
